L-histidine degradation into L-glutamate in Nakamurella flava

Class: Amino-acid degradation. Proteins placed by automatic annotation (unreviewed entries).

Sub-pathway: N-formimidoyl-L-glutamate from L-histidine
Step 1 of 3: histidine ammonia-lyase (EC 4.3.1.3). Genes: hutH (FDO65_00850, A0A4U6QJQ0)
  L-histidine = trans-urocanate + NH4(+) [RHEA:21232]
Step 2 of 3: urocanate hydratase (EC 4.2.1.49). Genes: hutU (FDO65_00830, A0A4U6QJN3)
  4-imidazolone-5-propanoate = trans-urocanate + H2O [RHEA:13101]
Step 3 of 3: imidazolonepropionase (EC 3.5.2.7). Genes: hutI (FDO65_00845, A0A4V6Y6S5)
  4-imidazolone-5-propanoate + H2O = N-formimidoyl-L-glutamate [RHEA:23660]
